# Protein biosynthesis > ribosome biogenesis > small ribosomal subunit (SSU) > SSU processome > pre-40S ribosomal subunit nuclear assembly > UtpB module

Organism: Brachypodium distachyon
Source: MapMan bin assignment (PLAZA 5.0)

Protein biosynthesis > ribosome biogenesis > small ribosomal subunit (SSU) > SSU processome > pre-40S ribosomal subunit nuclear assembly > UtpB module > assembly factor (UTP18) (1):
- LOC100834791 (U3 small nucleolar RNA-associated protein 18 homolog)

Protein biosynthesis > ribosome biogenesis > small ribosomal subunit (SSU) > SSU processome > pre-40S ribosomal subunit nuclear assembly > UtpB module > assembly factor (UTP21) (1):
- LOC100833468 (U3 small nucleolar RNA-associated protein 21 homolog)

Protein biosynthesis > ribosome biogenesis > small ribosomal subunit (SSU) > SSU processome > pre-40S ribosomal subunit nuclear assembly > UtpB module > assembly factor (UTP12) (1):
- LOC100822480 (WD repeat-containing protein 3)

Protein biosynthesis > ribosome biogenesis > small ribosomal subunit (SSU) > SSU processome > pre-40S ribosomal subunit nuclear assembly > UtpB module > assembly factor (TOZ) (1):
LOC100823842

Protein biosynthesis > ribosome biogenesis > small ribosomal subunit (SSU) > SSU processome > pre-40S ribosomal subunit nuclear assembly > UtpB module > assembly factor (PWP2/UTP1) (1):
LOC100826227

Protein biosynthesis > ribosome biogenesis > small ribosomal subunit (SSU) > SSU processome > pre-40S ribosomal subunit nuclear assembly > UtpB module > assembly factor (UTP6) (1):
- LOC100821848 (U3 small nucleolar RNA-associated protein 6 homolog)

Identifier: 17.1.3.2.1.3
Parent bin: Protein biosynthesis > ribosome biogenesis > small ribosomal subunit (SSU) > SSU processome > pre-40S ribosomal subunit nuclear assembly
Child terms with annotated genes: Protein biosynthesis > ribosome biogenesis > small ribosomal subunit (SSU) > SSU processome > pre-40S ribosomal subunit nuclear assembly > UtpB module > assembly factor (UTP18) (1); Protein biosynthesis > ribosome biogenesis > small ribosomal subunit (SSU) > SSU processome > pre-40S ribosomal subunit nuclear assembly > UtpB module > assembly factor (UTP21) (1); Protein biosynthesis > ribosome biogenesis > small ribosomal subunit (SSU) > SSU processome > pre-40S ribosomal subunit nuclear assembly > UtpB module > assembly factor (UTP12) (1); Protein biosynthesis > ribosome biogenesis > small ribosomal subunit (SSU) > SSU processome > pre-40S ribosomal subunit nuclear assembly > UtpB module > assembly factor (TOZ) (1); Protein biosynthesis > ribosome biogenesis > small ribosomal subunit (SSU) > SSU processome > pre-40S ribosomal subunit nuclear assembly > UtpB module > assembly factor (PWP2/UTP1) (1); Protein biosynthesis > ribosome biogenesis > small ribosomal subunit (SSU) > SSU processome > pre-40S ribosomal subunit nuclear assembly > UtpB module > assembly factor (UTP6) (1)
